Pathway: ABC transporters - Shewanella putrefaciens CN-32
KEGG pathway spc02010
Organism: Shewanella putrefaciens CN-32 (Prokaryotes > Bacteria > other Gammaproteobacteria > Shewanella)
Projected from a reference pathway through KEGG orthologs, so not all of it need apply to this organism.
Class: Environmental Information Processing > Membrane transport

The ATP-binding cassette (ABC) transporters form one of the largest known protein families, and are widespread in bacteria, archaea, and eukaryotes. They couple ATP hydrolysis to active transport of a wide variety of substrates such as ions, sugars, lipids, sterols, peptides, proteins, and drugs. The structure of a prokaryotic ABC transporter usually consists of three components; typically two integral membrane proteins each having six transmembrane segments, two peripheral proteins that bind and hydrolyze ATP, and a periplasmic (or lipoprotein) substrate-binding protein. Many of the genes for the three components form operons as in fact observed in many bacterial and archaeal genomes. On the other hand, in a typical eukaryotic ABC transporter, the membrane spanning protein and the ATP-binding protein are fused, forming a multi-domain protein with the membrane-spanning domain (MSD) and the nucleotide-binding domain (NBD).

Interactions and regulation (reference wiring, genes placed by orthology):
* Sulfate/Thiosulfate is linked to the complex of Sputcn32_0730 [cysA]/Sputcn32_1002 [cysA] + Sputcn32_0731 [cysW]/Sputcn32_1003 [cysW] + Sputcn32_0732 [cysU]/Sputcn32_1004 [cysU] + Sputcn32_1005 [cysP] (relation type not given).
* Orthophosphate is linked to the complex of Sputcn32_1436 [pstB] + Sputcn32_1435 [pstA] + Sputcn32_1434 [pstC] + Sputcn32_1298 [pstS] (relation type not given).
* Tungstate is linked to the complex of Sputcn32_3881 [tupC] + Sputcn32_3880 [tupB] + Sputcn32_3879 [tupA] (relation type not given).
* Sodium cation is linked to the complex of Sputcn32_0056 [natA] + Sputcn32_0055 [natB] (relation type not given).
* Fe3+ is linked to the complex of Sputcn32_3225 [afuC] + Sputcn32_3226 [afuB] + Sputcn32_3227 [afuA] (relation type not given).
* Molybdate is linked to the complex of Sputcn32_0686 [modF] + Sputcn32_0395 [modC] + Sputcn32_0394 [modB] + Sputcn32_0393 [modA]/Sputcn32_0709 [modA] (relation type not given).
* Lipoprotein is linked to the complex of Sputcn32_2155 [lolD] + Sputcn32_2154 [lolC_E_F]/Sputcn32_2156 [lolC_E_F] (relation type not given).
* Putrescine is linked to the complex of Sputcn32_1097 [potI] + Sputcn32_1095 [potG] + Sputcn32_1094 [potF] + Sputcn32_1096 [potH] (relation type not given).
* L-Arginine/L-Lysine/L-Histidine is linked to the complex of Sputcn32_3027 [artP] + Sputcn32_3028 [artQ] + Sputcn32_3029 [artR] (relation type not given).
* Lipopolysaccharide is linked to the complex of Sputcn32_0716 [lptB] + Sputcn32_1180 [lptG] + Sputcn32_1179 [lptF] (relation type not given).
* Heme is linked to the complex of Sputcn32_3727 [ccmA] + Sputcn32_3728 [ccmB] + Sputcn32_3729 [ccmC] (relation type not given).
* Phospholipid is linked to the complex of Sputcn32_0721 [mlaF] + Sputcn32_0722 [mlaE] + Sputcn32_0724 [mlaC] + Sputcn32_0723 [mlaD] + Sputcn32_0725 [mlaB] (relation type not given).
* Vitamin B12 is linked to Sputcn32_2947 [btuF] (relation type not given).
* D-Galactofuranose is linked to the complex of Sputcn32_2059 [ytfQ] + Sputcn32_2058 [ytfR] + Sputcn32_2056 [ytfT]/Sputcn32_2057 [ytfT] (relation type not given).

Genes:
* Sputcn32_1005: sulfate ABC transporter, periplasmic sulfate-binding protein [K02048]
* Sputcn32_0733: sulfate ABC transporter, periplasmic sulfate-binding protein [K23163]
* Sputcn32_0732: sulfate ABC transporter, inner membrane subunit CysT [K02046]
* Sputcn32_1004: sulfate ABC transporter, inner membrane subunit CysT [K02046]
* Sputcn32_0731: sulfate ABC transporter, inner membrane subunit CysW [K02047]
* Sputcn32_1003: sulfate ABC transporter, inner membrane subunit CysW [K02047]
* Sputcn32_0730: sulfate ABC transporter, ATPase subunit [K02045; EC 7.3.2.3]
* Sputcn32_1002: sulfate ABC transporter, ATPase subunit [K02045; EC 7.3.2.3]
* Sputcn32_3879: extracellular solute-binding protein, family 1 [K05772]
* Sputcn32_3880: binding-protein-dependent transport systems inner membrane component [K05773]
* Sputcn32_3881: ABC transporter related [K06857; EC 7.3.2.6]
* Sputcn32_0393: molybdenum ABC transporter, periplasmic molybdate-binding protein [K02020]
* Sputcn32_0709: molybdenum ABC transporter, periplasmic molybdate-binding protein [K02020]
* Sputcn32_0394: molybdate ABC transporter, inner membrane subunit [K02018]
* Sputcn32_0395: ABC transporter related [K02017; EC 7.3.2.5]
* Sputcn32_0686: ABC transporter related [K05776]
* Sputcn32_3227: extracellular solute-binding protein, family 1 [K02012]
* Sputcn32_3226: binding-protein-dependent transport systems inner membrane component [K02011]
* Sputcn32_3225: ABC transporter related [K02010; EC 7.2.2.7]
* Sputcn32_1094: extracellular solute-binding protein, family 1 [K11073]
* Sputcn32_1097: binding-protein-dependent transport systems inner membrane component [K11074]
* Sputcn32_1096: binding-protein-dependent transport systems inner membrane component [K11075]
* Sputcn32_1095: spermidine/putrescine ABC transporter ATPase subunit [K11076; EC 7.6.2.16]
* Sputcn32_0724: toluene tolerance family protein [K07323]
* Sputcn32_0723: Mammalian cell entry related domain protein [K02067]
* Sputcn32_0722: protein of unknown function DUF140 [K02066]
* Sputcn32_0725: SpoIIAA family protein [K07122]
* Sputcn32_0721: ABC transporter related [K02065]
* Sputcn32_2059: periplasmic binding protein/LacI transcriptional regulator [K23508]
* Sputcn32_2056: inner-membrane translocator [K23509]
* Sputcn32_2057: inner-membrane translocator [K23509]
* Sputcn32_2058: ABC transporter related [K10820; EC 7.5.2.9]
* Sputcn32_1298: phosphate binding protein [K02040]
* Sputcn32_1434: binding-protein-dependent transport systems inner membrane component [K02037]
* Sputcn32_1435: phosphate ABC transporter, inner membrane subunit PstA [K02038]
* Sputcn32_1436: phosphate ABC transporter, ATPase subunit [K02036; EC 7.3.2.1]
* Sputcn32_3027: extracellular solute-binding protein, family 3 [K23059]
* Sputcn32_3028: polar amino acid ABC transporter, inner membrane subunit [K17077]
* Sputcn32_3029: ABC transporter related [K23060; EC 7.4.2.1]
* Sputcn32_1500: extracellular solute-binding protein, family 5 [K19226]
* Sputcn32_1499: binding-protein-dependent transport systems inner membrane component [K19227]
* Sputcn32_1498: binding-protein-dependent transport systems inner membrane component [K19228]
* Sputcn32_1497: oligopeptide/dipeptide ABC transporter, ATPase subunit [K19229]
* Sputcn32_1496: ABC transporter related [K19230]
* Sputcn32_2947: periplasmic binding protein [K06858]
* Sputcn32_0055: transport protein, putative [K09696]
* Sputcn32_0056: ABC transporter related [K09697; EC 7.2.2.4]
* Sputcn32_2154: lipoprotein releasing system, transmembrane protein, LolC/E family [K09808]
* Sputcn32_2156: lipoprotein releasing system, transmembrane protein, LolC/E family [K09808]
* Sputcn32_2155: lipoprotein releasing system, ATP-binding protein [K09810; EC 7.6.2.-]
* Sputcn32_3730: Heme exporter protein D (CcmD) [K02196]
* Sputcn32_3729: heme exporter protein CcmC [K02195]
* Sputcn32_3728: heme exporter protein CcmB [K02194]
* Sputcn32_3727: heme exporter protein CcmA [K02193; EC 7.6.2.5]
* Sputcn32_1179: permease YjgP/YjgQ family protein [K07091]
* Sputcn32_1180: permease YjgP/YjgQ family protein [K11720]
* Sputcn32_0716: ABC transporter related [K06861; EC 7.5.2.5]
* Sputcn32_3357: copper ABC transporter, permease protein [K19341]
* Sputcn32_3358: ABC transporter related [K19340]
* Sputcn32_0291: cell division protein FtsX [K09811]
* Sputcn32_0290: cell division ATP-binding protein FtsE [K09812]
* Sputcn32_1557: lipid A ABC exporter, fused ATPase and inner membrane subunits MsbA [K11085; EC 7.5.2.6]
* Sputcn32_3236: ABC transporter related [K24821]
* Sputcn32_2498: ABC transporter related [K18893]
* Sputcn32_3592: ABC transporter related [K12541]
* Sputcn32_3105: ABC transporter, transmembrane region, type 1 [K16012]
* Sputcn32_3106: ABC transporter, transmembrane region, type 1 [K16013]
* Sputcn32_3170: ABC transporter related [K05685; EC 7.6.2.-]
